Organism: Lancefieldella parvula DSM 20469. Proteins placed by automatic annotation (unreviewed entries).

Member: glycerol-3-phosphate dehydrogenase [NAD(P)(+)] (EC 1.1.1.94); glycerol-3-phosphate dehydrogenase (NAD(+)) (EC 1.1.1.8). Genes: gpsA (Apar_0730, C8WAM1)
  sn-glycerol 3-phosphate + NAD(+) = dihydroxyacetone phosphate + NADH + H(+) [RHEA:11092]
  sn-glycerol 3-phosphate + NADP(+) = dihydroxyacetone phosphate + NADPH + H(+) [RHEA:11096]

Pathway: glycerophospholipid metabolism (membrane lipid metabolism) in Lancefieldella parvula DSM 20469.
